Phenylalanine, tyrosine and tryptophan biosynthesis in Paraclostridium dentum
Subsystem of 2662455.3 (emmamglass/ProbioticsAndWomensHealth), a genome-scale metabolic model of Paraclostridium dentum. It holds 14 reactions and 19 genes.
The model file names no subsystems; reactions are grouped by the subsystem or pathway that their identifiers have in BiGG, VMH, KEGG or MetaCyc, so a group may be only a fragment of its pathway.
Gene identifiers with a prefix, such as haf:C8233_06070, appear to be sequence matches in KEGG and can belong to other species.

1. L-Arogenate hydro-lyase (decarboxylating) (rxn19253_c), EC 4.2.1.51, 4.2.1.91
   Pretyrosine + H+ -> L-Phenylalanine + H2O + CO2  (cytosol)
   Genes: haf:C8233_06070 or pfq:QQ39_13805 or alq:C7Y71_000395 or ncb:C0V82_24565

2. L-arogenate:2-oxoglutarate aminotransferase (rxn37694_c), EC 2.6.1.57, 2.6.1.78
   Oxaloacetate + Pretyrosine <-> L-Aspartate + Prephenate  (cytosol)
   Genes: cdc:CD196_2223 or mdv:C5Q96_00430

3. Prephenate Dehydratase (rxn33346_c), EC 4.2.1.51, 4.2.1.91
   H+ + Prephenate -> Phenylpyruvate + H2O + CO2  (cytosol)
   Genes: haf:C8233_06070 or pfq:QQ39_13805 or alq:C7Y71_000395 or ncb:C0V82_24565

4. Shikimate 5-Dehydrogenase (rxn27110_c), EC 1.1.1.25, 1.1.1.282
   Shikimate + NADP <-> 3-Dehydroshikimate + NADPH + H+  (cytosol)
   Genes: ptp:RCA23_c30470 or roc:HF520_09420 or fpla:A4U99_01790 or msu:MS0133

5. 3-DEHYDROQUINATE-DEHYDRATASE-RXN (rxn30580_c), EC 4.2.1.10
   5-Dehydroquinate <-> H2O + 3-Dehydroshikimate  (cytosol)
   Genes: psor:RSJ16_14370

6. ATP:shikimate 3-phosphotransferase (rxn38710_c), EC 2.7.1.71
   ATP + Shikimate <-> 3-phosphoshikimate + ADP + H+  (cytosol)
   Genes: psor:RSJ16_14375

7. 3-Phosphoshikimate 1-Carboxyvinyltransferase (rxn33166_c), EC 2.5.1.19
   Phosphoenolpyruvate + 3-phosphoshikimate -> Phosphate + 5-O--1-Carboxyvinyl-3-phosphoshikimate  (cytosol)
   Genes: psor:RSJ16_15100

8. Chorismate Synthase (rxn32460_c), EC 4.2.3.5
   5-O--1-Carboxyvinyl-3-phosphoshikimate -> Phosphate + Chorismate  (cytosol)
   Genes: psor:RSJ16_15110

9. ANS (rxn38043_c), EC 4.1.3.27
   Chorismate + L-Glutamine -> Anthranilate + Pyruvate + L-Glutamate + H+  (cytosol)
   Genes: sen:SACE_5354

10. ANPRT (rxn38274_c), EC 2.4.2.18
   Anthranilate + PRPP -> N-5-phosphoribosyl-anthranilate + PPi + H+  (cytosol)
   Genes: daa:AKL17_1428

11. Chorismate Pyruvate-Lyase (Amino-Accepting; Anthranilate-Forming) (rxn32242_c), EC 4.1.3.27
   NH3 + Chorismate -> H2O + Pyruvate + H+ + Anthranilate  (cytosol)
   Genes: sen:SACE_5354

12. Chorismate Mutase (rxn33299_c), EC 5.4.99.5
   Chorismate -> Prephenate  (cytosol)
   Genes: psor:RSJ16_09635

13. Dahpsyn-Rxn.N (rxn38069_c), EC 2.5.1.54, 4.1.2.15
   H2O + Phosphoenolpyruvate + D-Erythrose4-phosphate -> DAHP + Phosphate  (cytosol)
   Genes: psor:RSJ16_07050

14. 3-Dehydroquinate-Synthase-Rxn.D (rxn32559_c), EC 4.2.3.4
   DAHP -> 5-Dehydroquinate + Phosphate  (cytosol)
   Genes: psor:RSJ16_15105

Genes: sen:SACE_5354, psor:RSJ16_09635, haf:C8233_06070, pfq:QQ39_13805, alq:C7Y71_000395, ncb:C0V82_24565, cdc:CD196_2223, mdv:C5Q96_00430, ptp:RCA23_c30470, roc:HF520_09420, fpla:A4U99_01790, msu:MS0133, psor:RSJ16_14375, psor:RSJ16_07050, psor:RSJ16_15110, psor:RSJ16_15105, daa:AKL17_1428, psor:RSJ16_15100, psor:RSJ16_14370